Organism: Bambusicola thoracicus. Proteins placed by automatic annotation (unreviewed entries).

Member: tRNA(Phe) 7-[(3-amino-3-carboxypropyl)-4-demethylwyosine(37)-N(4)]-methyltransferase (EC 2.1.1.282). Genes: CIB84_002124 (A0A2P4TCN5)
  4-demethyl-7-[(3S)-3-amino-3-carboxypropyl]wyosine(37) in tRNA(Phe) + S-adenosyl-L-methionine = 7-[(3S)-3-amino-3-carboxypropyl]wyosine(37) in tRNA(Phe) + S-adenosyl-L-homocysteine + H(+) [RHEA:36635]

Pathway: wybutosine-tRNA(Phe) biosynthesis (trna modification) in Bambusicola thoracicus.
